A KEGG organism pathway
Organism: Tetragenococcus koreensis (Prokaryotes > Bacteria > Bacilli > Tetragenococcus)
Genes are placed on KEGG's reference pathway by orthology. The organism may not use every step.

## Reactions
- L-Glutamate => gamma-L-Glutamyl-L-cysteine. ATP + L-Glutamate + L-Cysteine <=> ADP + Orthophosphate + gamma-L-Glutamyl-L-cysteine (R00894, EC 6.3.2.2). Catalysed by glutamate---cysteine ligase: C7K43_07595.
- NADPH + Glutathione disulfide => NADP+ + Glutathione. 2 Glutathione + NADP+ <=> Glutathione disulfide + NADPH + H+ (R00115, EC 1.8.1.7). Catalysed by glutathione reductase (NADPH): C7K43_01645, gor (C7K43_10160).
- Glutathione => Glutathione disulfide. Hydrogen peroxide + 2 Glutathione <=> Glutathione disulfide + 2 H2O (R00274, EC 1.11.1.9). Catalysed by glutathione peroxidase: C7K43_09355.
- NADP+ => NADPH. 6-Phospho-D-gluconate + NADP+ <=> D-Ribulose 5-phosphate + CO2 + NADPH + H+ (R01528, EC 1.1.1.44). Catalysed by 6-phosphogluconate dehydrogenase: C7K43_00840, gnd (C7K43_12540).
- NADP+ => NADPH. beta-D-Glucose 6-phosphate + NADP+ <=> D-Glucono-1,5-lactone 6-phosphate + NADPH + H+ (R02736, EC 1.1.1.363, 1.1.1.49). Catalysed by glucose-6-phosphate 1-dehydrogenase: C7K43_00490.

The pathway described above: Glutathione metabolism - Tetragenococcus koreensis
KEGG pathway tkr00480
Class: Metabolism > Metabolism of other amino acids
